EMBL GEMs Salsuginibacillus kocurii DSM 18087: 4 hydroxyphenylacetate catabolism
Organism: Salsuginibacillus kocurii DSM 18087
6 reactions and 6 genes.
The model file names no subsystems; reactions are grouped by the subsystem or pathway that their identifiers have in BiGG, VMH, KEGG or MetaCyc, so a group may be only a fragment of its pathway.

reaction | equation | compartment | EC | gene rule | PMID
4 hydroxyphenylacetate 3 monooxygenase FADH2 | FADH2 + O2 + 4-Hydroxyphenylacetate → FAD + H2O + 3-4-Dihydroxyphenylacetate | cytosol | 1.14.14.9 | WP_018924332.1 | -
3 4 dihydroxyphenylacetate 2 3 dioxygenase | O2 + 3-4-Dihydroxyphenylacetate → H+ + 2-Hydroxy-5-carboxymethylmuconate-Semialdehyde | cytosol | 1.13.11.15 | - | -
4 carboxy 2 hydroxymuconate 6 semialdehyde dehydrogenase | H2O + NAD+ + 2-Hydroxy-5-carboxymethylmuconate-Semialdehyde → 2 H+ + NADH + 5-Carboxymethyl-2-hydroxymuconate | cytosol | 1.2.1.60 | WP_083910851.1 | -
5 carboxymethyl 2 hydroxymuconate delta isomerase | 5-Carboxymethyl-2-hydroxymuconate → 5-Carboxy-2-oxohept-3-enedioate | cytosol | 5.3.3.10 | WP_018924338.1 | -
5 carboxy 2 oxohept 3 enedioate decarboxylation | H+ + 5-Carboxy-2-oxohept-3-enedioate → CO2 + 2-Hydroxyhepta-2-4-dienedioate | cytosol | - | WP_018921548.1 or WP_018924336.1 | -
4 hydroxyphenylacetate 3 monooxygenase nadh | H+ + NADH + O2 + 4-Hydroxyphenylacetate → H2O + NAD+ + 3-4-Dihydroxyphenylacetate | cytosol | 1.14.14.9 | WP_018924330.1 or WP_018924332.1 or (WP_018924330.1 and WP_018924332.1) | -